Ubiquinone biosynthesis in Anaerotruncus colihominis VE303-02

Genome GCF_023008305.1 (Clostridia); 1 of 9 orthologous groups present.

- UbiG, 2-polyprenyl-6-hydroxyphenol methylase (COG2227; EC 2.1.1.222): K5I23_RS07105 (WP_246959753.1, 1064 aa)
Not found in this genome: UbiC (COG3161), UbiA (COG0382), UbiD (COG0043), UbiX (COG0163), UbiH (COG0654), AarF (COG0661), COQ7 (COG2941), COQ4 (COG5031)
